Phosphonate and phosphinate metabolism in unclassified Muribaculaceae (metagenomic species pangenome msp_0786)
Subsystem of Gut microbiome atlas model msp_0786, a genome-scale metabolic model of unclassified Muribaculaceae (metagenomic species pangenome msp_0786). It holds 4 reactions.
The model file names no subsystems; reactions are grouped by the subsystem or pathway that their identifiers have in BiGG, VMH, KEGG or MetaCyc, so a group may be only a fragment of its pathway.

1. Phosphoenolpyruvate 2,3-phosphonomutase (rxn00462), EC 5.4.2.9
   Phosphoenolpyruvate => H+ + 3-Phosphonopyruvate  (cytosol)

2. 3-phosphonopyruvate carboxy-lyase (rxn02845), EC 4.1.1.82
   H+ + 3-Phosphonopyruvate => CO2 + Phosphonoacetaldehyde  (cytosol)

3. (2-Aminoethyl)phosphonate:pyruvate aminotransferase (rxn02900), EC 2.6.1.37
   Pyruvate + Ciliatine <=> L-Alanine + Phosphonoacetaldehyde  (cytosol)

4. acetyl-CoA:demethylphosphinothricin N-acetyltransferase (rxn14043), EC 2.3.1.-, 2.3.1.183
   Acetyl-CoA + Demethylphosphinothricin <=> CoA + N-Adpt  (cytosol)